Organism: Danio rerio

Inferred computationally, by protein orthology, from the curated human pathway; names of forms and residue numbers follow that pathway's proteins.

Steps, following the curated links (steps without a link are placed after those that make their inputs):

Reaction 1: Formation of collagen fibrils
Equation: Tropocollagens -> Collagen fibrils
Compartment: extracellular region
Where:
  Tropocollagens = any of Tropocollagen type II, Tropocollagen type III, Tropocollagen alpha-3(V), Tropocollagen type XXVII
  Tropocollagen type II = complex of 3 col2a1a(182-1241) {3 x (2S,4R)-4-hydroxyproline, (2S,3S)-3-hydroxyproline, O5-galactosyl-L-hydroxylysine}
  Tropocollagen type III = complex of 3 Collagen alpha-1(III) chains
  Collagen alpha-1(III) chains = any of Homologues of 3x4Hyp-3Hyp-GalHyl-COL3A1, Homologues of 3x4Hyp-3Hyp-5Hyl-COL3A1, Homologues of 3x4Hyp-3Hyp-GlcGalHyl-COL3A1, Homologues of 3x4Hyp-3Hyp-COL3A1, Homologues of 3x4Hyp-GalHyl-COL3A1, Homologues of 3x4Hyp-5Hyl-COL3A1, Homologues of 3x4Hyp-GlcGalHyl-COL3A1, Homologues of 3x4Hyp-COL3A1, Homologues of GalHyl-COL3A1, Homologues of 5Hyl-COL3A1, Homologues of GlcGalHyl-COL3A1(154-1241), Homologues of COL3A1
  Homologues of 3x4Hyp-3Hyp-GalHyl-COL3A1 = any of col1a1b(154-1221) {3 x (2S,4R)-4-hydroxyproline, (2S,3S)-3-hydroxyproline, O5-galactosyl-L-hydroxylysine}, col1a1a(154-1221) {3 x (2S,4R)-4-hydroxyproline, (2S,3S)-3-hydroxyproline, O5-galactosyl-L-hydroxylysine}
  Homologues of 3x4Hyp-3Hyp-5Hyl-COL3A1 = any of col1a1b(154-1221) {3 x (2S,4R)-4-hydroxyproline, (2S,3S)-3-hydroxyproline, (2S,5R)-5-hydroxylysine}, col1a1a(154-1221) {3 x (2S,4R)-4-hydroxyproline, (2S,3S)-3-hydroxyproline, (2S,5R)-5-hydroxylysine}
  Homologues of 3x4Hyp-3Hyp-GlcGalHyl-COL3A1 = any of col1a1b(154-1221) {3 x (2S,4R)-4-hydroxyproline, (2S,3S)-3-hydroxyproline, O5-glucosylgalactosyl-L-hydroxylysine}, col1a1a(154-1221) {3 x (2S,4R)-4-hydroxyproline, (2S,3S)-3-hydroxyproline, O5-glucosylgalactosyl-L-hydroxylysine}
  Homologues of 3x4Hyp-3Hyp-COL3A1 = any of col1a1b(154-1221) {3 x (2S,4R)-4-hydroxyproline, (2S,3S)-3-hydroxyproline}, col1a1a(154-1221) {3 x (2S,4R)-4-hydroxyproline, (2S,3S)-3-hydroxyproline}
  Homologues of 3x4Hyp-GalHyl-COL3A1 = any of col1a1b(154-1221) {3 x (2S,4R)-4-hydroxyproline, O5-galactosyl-L-hydroxylysine}, col1a1a(154-1221) {3 x (2S,4R)-4-hydroxyproline, O5-galactosyl-L-hydroxylysine}
  Homologues of 3x4Hyp-5Hyl-COL3A1 = any of col1a1b(154-1221) {3 x (2S,4R)-4-hydroxyproline, (2S,5R)-5-hydroxylysine}, col1a1a(154-1221) {3 x (2S,4R)-4-hydroxyproline, (2S,5R)-5-hydroxylysine}
  Homologues of 3x4Hyp-GlcGalHyl-COL3A1 = any of col1a1b(154-1221) {3 x (2S,4R)-4-hydroxyproline, O5-glucosylgalactosyl-L-hydroxylysine}, col1a1a(154-1221) {3 x (2S,4R)-4-hydroxyproline, O5-glucosylgalactosyl-L-hydroxylysine}
  Homologues of 3x4Hyp-COL3A1 = any of col1a1b(154-1221) {3 x (2S,4R)-4-hydroxyproline}, col1a1a(154-1221) {3 x (2S,4R)-4-hydroxyproline}
  Homologues of GalHyl-COL3A1 = any of col1a1b(154-1221) {O5-galactosyl-L-hydroxylysine}, col1a1a(154-1221) {O5-galactosyl-L-hydroxylysine}
  Homologues of 5Hyl-COL3A1 = any of col1a1b(154-1221) {(2S,5R)-5-hydroxylysine}, col1a1a(154-1221) {(2S,5R)-5-hydroxylysine}
  Homologues of GlcGalHyl-COL3A1(154-1241) = any of col1a1b(154-1241) {O5-glucosylgalactosyl-L-hydroxylysine}, col1a1a(154-1241) {O5-glucosylgalactosyl-L-hydroxylysine}
  Homologues of COL3A1 = any of col1a1b(154-1221), col1a1a(154-1221)
  Tropocollagen alpha-3(V) = complex of 3 col5a3a(30-1745) {3 x (2S,4R)-4-hydroxyproline, (2S,3S)-3-hydroxyproline, O5-galactosyl-L-hydroxylysine}
  Tropocollagen type XXVII = complex of 3 Ghost homologue of Collagen alpha-1(XXVII) chains
  Collagen fibrils = any of Collagen type II fibril, Collagen type III fibril, Collagen type XXVII fibril
References, PMID: 10596943, 18773462, 20676409, 15837520, 20385142, 12064927, 10884349, 20080181, 7402317
Follows, from another pathway: Removal of fibrillar collagen C-propeptides
Followed by: step 2

Reaction 2: Formation of collagen fibres
Equation: Collagen fibrils -> Collagen fibres
Compartment: extracellular region
Where:
  Collagen fibres = any of Collagen type II fibre, Collagen type III fibre, Collagen type XXVII fibre
References, PMID: 15837520

Reaction 3: Formation of collagen networks
Equation: Tropocollagen type VIII -> Collagen type VIII fibril
Compartment: extracellular region
Where:
  Tropocollagen type VIII = complex of 2 col8a1b {3 x (2S,4R)-4-hydroxyproline, (2S,3S)-3-hydroxyproline, O5-galactosyl-L-hydroxylysine}, 3x4Hyp-3Hyp-GalHyl-COL8A2
  3x4Hyp-3Hyp-GalHyl-COL8A2: with 3 x (2S,4R)-4-hydroxyproline, (2S,3S)-3-hydroxyproline, O5-galactosyl-L-hydroxylysine
References, PMID: 12354766, 9438378, 1323568, 2307289, 14578398, 9535854, 16713302, 19693541, 12823969, 21908605, 14990571, 19355968, 11036066, 1860888, 6274634, 6722126, 21280145, 3693393, 11375996, 2844531, 3117548, 11733375

Members (sub-pathways included) (13): bmp1a, col1a1a, col1a1b, col2a1a, col5a3a, col8a1b, col8a2, loxa, loxl1, loxl2b, loxl3b, loxl4, tll1

Name of the pathway: Assembly of collagen fibrils and other multimeric structures
Reactome R-DRE-2022090

Part of: Collagen formation
Child pathways:
- Crosslinking of collagen fibrils

References, PMID: 2307289, 2752095, 19136672, 19344236, 16751282, 6148038, 20080181, 3624221, 2384532, 21182410, 1323568, 3316206, 14578398, 18640274, 14990571, 19900459, 6722126, 9512886, 2100147, 11986329, 12354766, 1400327, 20363745, 19116634, 19693541, 15561712, 21467034, 7961756, 1860888, 8207089, 11879535, 23083115, 17088555, 3693393, 3117548, 21421911, 15684329, 9438378, 8645190, 15837520, 1429648, 19756756, 10673433, 19283672, 6274634, 14602708, 3609327, 2844531, 6307276